# Protein translocation > peroxisome > importomer translocation system > cargo-receptor docking complex

Organism: Selaginella moellendorffii
Source: MapMan bin assignment (PLAZA 5.0)

Protein translocation > peroxisome > importomer translocation system > cargo-receptor docking complex > component Pex13 (1):
SMO146G0020

Identifier: 23.4.1.2
Parent bin: Protein translocation > peroxisome > importomer translocation system
Child terms with annotated genes: Protein translocation > peroxisome > importomer translocation system > cargo-receptor docking complex > component Pex13 (1)
